AGORA2 Cloacibacillus evryensis DSM 19522: Ubiquinone and other terpenoid-quinone biosynthesis
Organism: Cloacibacillus evryensis DSM 19522
14 reactions and 3 genes.

1. Hydroxybenzoate octaprenyltransferase, EC 2.5.1.39
   4-hydroxybenzoate + all-trans-Octaprenyl diphosphate → 3-Octaprenyl-4-hydroxybenzoate + Diphosphate  (cytosol)

2. Octaprenyl-hydroxybenzoate decarboxylase, EC 4.1.1.-
   3-Octaprenyl-4-hydroxybenzoate + H+ → 2-Octaprenylphenol + CO2  (cytosol)

3. 2-Octaprenylphenol hydroxylase (anaerobic)
   2-Octaprenylphenol + 2 ATP + 3 H2O + NAD+ → 2-Octaprenyl-6-hydroxyphenol + 2 ADP + 3 H+ + NADH + 2 phosphate  (cytosol)

4. 2-octaprenyl-6-hydroxyphenol methylase, EC 2.1.1.222, 2.1.1.64
   2-Octaprenyl-6-hydroxyphenol + S-Adenosyl-L-methionine → 2-Octaprenyl-6-methoxyphenol + S-Adenosyl-L-homocysteine + H+  (cytosol)

5. 2-octaprenyl-6-methoxyphenol hydroxylase (anaerobic), EC 1.14.13.-
   2-Octaprenyl-6-methoxyphenol + 2 ATP + 3 H2O + NAD+ → 2-Octaprenyl-6-methoxy-1,4-benzoquinol + 2 ADP + 3 H+ + NADH + 2 phosphate  (cytosol)

6. 2-Octaprenyl-6-methoxy-benzoquinol methylase, EC 2.1.1.201
   2-Octaprenyl-6-methoxy-1,4-benzoquinol + S-Adenosyl-L-methionine → 2-Octaprenyl-3-methyl-6-methoxy- 1,4-benzoquinol + S-Adenosyl-L-homocysteine + H+  (cytosol)

7. 2-Octaprenyl-3-methyl-6-methoxy-1,4-benzoquinol hydroxylase (anaerobic), EC 1.14.13.-
   2-Octaprenyl-3-methyl-6-methoxy- 1,4-benzoquinol + 2 ATP + 3 H2O + NAD+ → 2-Octaprenyl-3-methyl-5-hydroxy-6-methoxy-1,4-benzoquinol + 2 ADP + 3 H+ + NADH + 2 phosphate  (cytosol)

8. 3-Dimethylubiquinonol 3-methyltransferase, EC 2.1.1.64
   2-Octaprenyl-3-methyl-5-hydroxy-6-methoxy-1,4-benzoquinol + S-Adenosyl-L-methionine → S-Adenosyl-L-homocysteine + H+ + Ubiquinol-8  (cytosol)

9. S-adenosylmethione:2-demthylmenaquinone methyltransferase (menaquinone 7), reversed, EC 2.1.1.163
   S-Adenosyl-L-homocysteine + H+ + Menaquinone 7 → 2-Demethylmenaquinone 7 + S-Adenosyl-L-methionine  (cytosol)

10. 1,4-dihydroxy-2-naphthoate polyprenyltransferase, EC 2.5.1.74
   2-Demethylmenaquinone 7 + CO2 + NADH + Diphosphate → 1,4-Dihydroxy-2-naphthoate + all-trans-Heptaprenyl diphosphate + NAD+  (cytosol)

11. 1,4-dihydroxy-2-naphthoate octaprenyltransferase, EC 2.5.1.74
   1,4-Dihydroxy-2-naphthoate + H+ + all-trans-Octaprenyl diphosphate → 2-Demethylmenaquinol 8 + CO2 + Diphosphate  (cytosol)

12. S-adenosylmethione:2-demthylmenaquinone methyltransferase (menaquinone 8)
   2-Demethylmenaquinone 8 + S-Adenosyl-L-methionine ⇌ S-Adenosyl-L-homocysteine + H+ + Menaquinone 8  (cytosol)
   Genes: g.216301.CDS.444

13. 2-heptaprenyl-1,4-naphthoquinone methyltransferase (EC 2.1.1.163), EC 2.1.1.-
   S-Adenosyl-L-methionine + Demethylphylloquinone ⇌ S-Adenosyl-L-homocysteine + H+ + phylloquinone  (cytosol)
   Genes: g.216301.CDS.444

14. naphthoate synthase, EC 4.1.3.36
   O-Succinylbenzoyl-CoA → CoA + 1,4-Dihydroxy-2-naphthoate  (cytosol)
   Genes: g.216301.CDS.2567 or g.216301.CDS.2398